730.57 (emmamglass/Bacterial_Pathogens_GENRE_Database): Chlorocyclohexane and chlorobenzene degradation
Organism: Pseudactinobacillus ducreyi
4 reactions and 1 gene.
The model file names no subsystems; reactions are grouped by the subsystem or pathway that their identifiers have in BiGG, VMH, KEGG or MetaCyc, so a group may be only a fragment of its pathway.
The model names genes by KEGG entries, such as dia:Dtpsy_1592. These are probably homologs, not this organism's own genes.

reaction | equation | compartment | EC | gene rule | PMID
rxn20040_c: 1,3,4,6-Tetrachloro-1,4-cyclohexadiene chlorohydrolase | 1,3,4,6-Tetrachloro-1,4-cyclohexadiene + H2O <=> H+ + Cl- + 2,4,5-Trichloro-2,5-cyclohexadiene-1-ol | cytosol | 3.8.1.5 | dia:Dtpsy_1592 | -
rxn20041_c: LINB2-RXN | 2,4,5-Trichloro-2,5-cyclohexadiene-1-ol + H2O <=> Cl- + 2,5-Dichloro-2,5-cyclohexadiene-1,4-diol + H+ | cytosol | 3.8.1.5 | dia:Dtpsy_1592 | -
rxn07484_c: beta-hexachlorocyclohexane halidohydrolase | beta-BHC + H2O <=> beta-2,3,4,5,6-Pentachlorocyclohexanol + H+ + Cl- | cytosol | 3.8.1.5 | dia:Dtpsy_1592 | -
rxn07485_c: beta-2,3,4,5,6-Pentachlorocyclohexanol halidohydrolase | H2O + beta-2,3,4,5,6-Pentachlorocyclohexanol <=> beta-2,3,5,6-Tetrachloro-1,4-cyclohexanediol + H+ + Cl- | cytosol | 3.8.1.5 | dia:Dtpsy_1592 | -